Organism: Sagittula marina. Proteins placed by automatic annotation (unreviewed entries).

Sub-pathway: phosphatidylethanolamine from CDP-diacylglycerol
Step 2 of 2: phosphatidylserine decarboxylase (EC 4.1.1.65). Genes: psd (GGQ68_000262, A0A7W6DM43)
  a 1,2-diacyl-sn-glycero-3-phospho-L-serine + H(+) = a 1,2-diacyl-sn-glycero-3-phosphoethanolamine + CO2 [RHEA:20828]

Pathway: phosphatidylethanolamine biosynthesis (phospholipid metabolism) in Sagittula marina.
